Ribosome - Vibrio cholerae O1 O395
KEGG pathway vcr03010
Organism: Vibrio cholerae O1 O395 (Prokaryotes > Bacteria > other Gammaproteobacteria > Vibrio)
Projected from a reference pathway through KEGG orthologs, so not all of it need apply to this organism.
Class: Genetic Information Processing > Translation

## Genes
rpsA (VC395_2030): ribosomal protein S1 [K02945]
rpsB (VC395_2376): ribosomal protein S2 [K02967]
rpsC (VC395_2703): ribosomal protein S3 [K02982]
rpsD (VC395_2685): ribosomal protein S4 [K02986]
rpsE (VC395_2692): ribosomal protein S5 [K02988]
rpsF (VC395_0409): ribosomal protein S6 [K02990]
rpsG (VC395_0403): ribosomal protein S7 [K02992]
rpsH (VC395_2695): ribosomal protein S8 [K02994]
rpsI (VC395_0588): ribosomal protein S9 [K02996]
rpsJ (VC395_2710): ribosomal protein S10 [K02946]
rpsK (VC395_2686): ribosomal protein S11 [K02948]
rpsL (VC395_0402): ribosomal protein S12 [K02950]
rpsM (VC395_2687): ribosomal protein S13 [K02952]
rpsN (VC395_2696): ribosomal protein S14 [K02954]
rpsO (VC395_0663): ribosomal protein S15 [K02956]
rpsP (VC395_0578): ribosomal protein S16 [K02959]
rpsQ (VC395_2700): ribosomal protein S17 [K02961]
rpsR (VC395_0411): ribosomal protein S18 [K02963]
rpsS (VC395_2705): ribosomal protein S19 [K02965]
rpsT (VC395_0696): ribosomal protein S20 [K02968]
rpsU (VC395_0537): ribosomal protein S21 [K02970]
rplA (VC395_0368): ribosomal protein L1 [K02863]
rplB (VC395_2706): ribosomal protein L2 [K02886]
rplC (VC395_2709): ribosomal protein L3 [K02906]
rplD (VC395_2708): ribosomal protein L4 [K02926]
rplE (VC395_2697): ribosomal protein L5 [K02931]
rplF (VC395_2694): ribosomal protein L6 [K02933]
rplL (VC395_0370): ribosomal protein L7/L12 [K02935]
rplI (VC395_0412): ribosomal protein L9 [K02939]
rplJ (VC395_0369): ribosomal protein L10 [K02864]
rplK (VC395_0367): ribosomal protein L11 [K02867]
rplM (VC395_0587): ribosomal protein L13 [K02871]
rplN (VC395_2699): ribosomal protein L14 [K02874]
rplO (VC395_2690): ribosomal protein L15 [K02876]
rplP (VC395_2702): ribosomal protein L16 [K02878]
rplQ (VC395_2683): ribosomal protein L17 [K02879]
rplR (VC395_2693): ribosomal protein L18 [K02881]
rplS (VC395_0581): ribosomal protein L19 [K02884]
rplT (VC395_A0327): ribosomal protein L20 [K02887]
rplU (VC395_0479): ribosomal protein L21 [K02888]
rplV (VC395_2704): ribosomal protein L22 [K02890]
rplW (VC395_2707): ribosomal protein L23 [K02892]
rplX (VC395_2698): ribosomal protein L24 [K02895]
rplY (VC395_1757): ribosomal protein L25 [K02897]
rpmA (VC395_0480): ribosomal protein L27 [K02899]
rpmB (VC395_0250): ribosomal protein L28 [K02902]
rpmC (VC395_2701): ribosomal protein L29 [K02904]
rpmD (VC395_2691): ribosomal protein L30 [K02907]
VC395_0894: ribosomal protein, L31P family [K02909]
rpmE (VC395_2792): ribosomal protein L31 [K02909]
rpmF (VC395_2140): ribosomal protein L32 [K02911]
rpmG (VC395_0251): ribosomal protein L33 [K02913]
rpmH (VC395_0173): ribosomal protein L34 [K02914]
rpmI (VC395_A0326): ribosomal protein L35 [K02916]
VC395_0895: putative ribosomal protein L36 [K02919]
rpmJ (VC395_2688): ribosomal protein L36 [K02919]
VC395_16S01: 16S ribosomal RNA [K01977]
VC395_16S02: 16S ribosomal RNA [K01977]
VC395_16S03: 16S ribosomal RNA [K01977]
VC395_16S04: 16S ribosomal RNA [K01977]
VC395_16S05: 16S ribosomal RNA [K01977]
VC395_16S06: 16S ribosomal RNA [K01977]
VC395_16S07: 16S ribosomal RNA [K01977]
VC395_16S08: 16S ribosomal RNA [K01977]
VC395_23S01: 23S ribosomal RNA [K01980]
VC395_23S02: 23S ribosomal RNA [K01980]
VC395_23S03: 23S ribosomal RNA [K01980]
VC395_23S04: 23S ribosomal RNA [K01980]
VC395_23S05: 23S ribosomal RNA [K01980]
VC395_23S06: 23S ribosomal RNA [K01980]
VC395_23S07: 23S ribosomal RNA [K01980]
VC395_23S08: 23S ribosomal RNA [K01980]
VC395_5S01: 5S ribosomal RNA [K01985]
VC395_5S02: 5S ribosomal RNA [K01985]
VC395_5S03: 5S ribosomal RNA [K01985]
VC395_5S04: 5S ribosomal RNA [K01985]
VC395_5S05: 5S ribosomal RNA [K01985]
VC395_5S06: 5S ribosomal RNA [K01985]
VC395_5S07: 5S ribosomal RNA [K01985]
VC395_5S08: 5S ribosomal RNA [K01985]
VC395_5S09: 5S ribosomal RNA [K01985]
